Organism: Micromonas commoda
Source: MapMan bin assignment (PLAZA 5.0)

Genes assigned to this bin (1):
- MCO12G076

MapMan bin: RNA biosynthesis > transcriptional regulation > NF-Y transcription factor complex > component NF-YA
Identifier: 15.5.49.1
Parent bin: RNA biosynthesis > transcriptional regulation > NF-Y transcription factor complex
